# RNA degradation - Planococcus antarcticus
KEGG pathway pana03018
Organism: Planococcus antarcticus (Prokaryotes > Bacteria > Bacilli > Planococcus)
Projected from a reference pathway through KEGG orthologs, so not all of it need apply to this organism.
Class: Genetic Information Processing > Folding, sorting and degradation

[Genes]
  BBH88_15505: phosphopyruvate hydratase [K01689; EC 4.2.1.11]
  BBH88_09715: polyribonucleotide nucleotidyltransferase [K00962; EC 2.7.7.8]
  BBH88_15485: ribonuclease R [K12573; EC 3.1.13.1]
  BBH88_00240: DEAD/DEAH box helicase [K05592; EC 5.6.2.7]
  BBH88_05375: RNA helicase [K05592; EC 5.6.2.7]
  BBH88_05335: ATP-dependent DNA helicase RecQ [K03654; EC 5.6.2.4]
  BBH88_10155: ATP-dependent DNA helicase [K03654; EC 5.6.2.4]
  BBH88_06860: transcription termination factor Rho [K03628]
  BBH88_09805: ribonuclease Y [K18682; EC 3.1.-.-]
  BBH88_08915: ribonuclease J [K12574; EC 3.1.-.-]
  BBH88_09730: Zn-dependent hydrolase [K12574; EC 3.1.-.-]
  BBH88_14365: 6-phosphofructokinase [K00850; EC 2.7.1.11]
  BBH88_13535: molecular chaperone DnaK [K04043]
  BBH88_18415: chaperonin GroL [K04077; EC 5.6.1.7]
  BBH88_09840: RNA chaperone Hfq [K03666]
  BBH88_02920: RNA degradosome polyphosphate kinase [K00937; EC 2.7.4.1]
